Coenzyme metabolism > NAD/NADP biosynthesis > NAD homeostasis
Lupinus albus, MapMan bin assignment (PLAZA 5.0)

Identifier: 7.9.6
Parent bin: Coenzyme metabolism > NAD/NADP biosynthesis
Child terms with annotated genes: Coenzyme metabolism > NAD/NADP biosynthesis > NAD homeostasis > nicotinate N-methyltransferase (2)

Coenzyme metabolism > NAD/NADP biosynthesis > NAD homeostasis > nicotinate N-methyltransferase (2):
Lalb_Chr08g0238401 Lalb_Chr25g0285571
